Organism: Quercus lobata
Source: MapMan bin assignment (PLAZA 5.0)

Genes assigned to this bin (1):
- LOC115959512 (Cyclin family protein)

MapMan bin: RNA biosynthesis > RNA polymerase II-dependent transcription > RNA polymerase-II phosphorylation/dephosphorylation > CTDK-I protein kinase complex > T-class cyclin regulatory component
Identifier: 15.3.2.1.2
Parent bin: RNA biosynthesis > RNA polymerase II-dependent transcription > RNA polymerase-II phosphorylation/dephosphorylation > CTDK-I protein kinase complex
